MapMan bin: Chromatin organisation > nucleosome remodeling > SWR1 chromatin remodeling complex > SWR1/NuA4-complexes shared module > recruitment factor component SWC4
Species: Arabidopsis thaliana
Database: MapMan bin assignment (PLAZA 5.0)
Identifier: 12.4.4.7.3
Parent bin: Chromatin organisation > nucleosome remodeling > SWR1 chromatin remodeling complex > SWR1/NuA4-complexes shared module

Genes assigned to this bin (1):
- AT2G47210 (myb-like transcription factor family protein)
